# Thiamine metabolism - Marinomonas profundi
KEGG pathway mprf00730
Organism: Marinomonas profundi (Prokaryotes > Bacteria > other Gammaproteobacteria > Marinomonas)
Derived from the reference map by orthology, which does not show that the pathway is active here.
Class: Metabolism > Metabolism of cofactors and vitamins

[Thiamine biosynthesis, prokaryotes, AIR (+ DXP/tyrosine) => TMP/TPP (module M00127, partly present)]
1. Sulfur-carrier protein => Adenylyl-[sulfur-carrier protein]. Reaction R07459. No gene is listed for this step.
2. Adenylyl-[sulfur-carrier protein] => Thiocarboxy-[sulfur-carrier protein]. [Enzyme]-S-sulfanylcysteine + Adenylyl-[sulfur-carrier protein] + Reduced acceptor <=> AMP + Thiocarboxy-[sulfur-carrier protein] + [Enzyme]-cysteine + Acceptor (R07461, EC 2.8.1.4). Catalysed by tRNA uracil 4-sulfurtransferase: thiI (J8N69_10445).
3. New starting compound: L-Tyrosine => Iminoglycine. L-Tyrosine + S-Adenosyl-L-methionine + Reduced acceptor <=> Iminoglycine + 4-Cresol + 5'-Deoxyadenosine + L-Methionine + Acceptor (R10246, EC 4.1.99.19). Catalysed by 2-iminoacetate synthase: thiH (J8N69_14095).
4. 1-Deoxy-D-xylulose 5-phosphate + Iminoglycine + Thiocarboxy-[sulfur-carrier protein] => 2-[(2R,5Z)-2-Carboxy-4-methylthiazol-5(2H)-ylidene]ethyl phosphate. 1-Deoxy-D-xylulose 5-phosphate + Iminoglycine + Thiocarboxy-[sulfur-carrier protein] <=> 2-[(2R,5Z)-2-Carboxy-4-methylthiazol-5(2H)-ylidene]ethyl phosphate + Sulfur-carrier protein + 2 H2O (R10247, EC 2.8.1.10). Catalysed by thiazole synthase: J8N69_14090.
5. 2-[(2R,5Z)-2-Carboxy-4-methylthiazol-5(2H)-ylidene]ethyl phosphate => 2-(2-Carboxy-4-methylthiazol-5-yl)ethyl phosphate. Reaction R09977. No gene is listed for this step.
6. New starting compound: Aminoimidazole ribotide => 4-Amino-2-methyl-5-(phosphooxymethyl)pyrimidine. Aminoimidazole ribotide + S-Adenosyl-L-methionine <=> 4-Amino-2-methyl-5-(phosphooxymethyl)pyrimidine + 5'-Deoxyadenosine + L-Methionine + Formate + CO (R03472, EC 4.1.99.17). Catalysed by phosphomethylpyrimidine synthase: thiC (J8N69_14075).
7. 4-Amino-2-methyl-5-(phosphooxymethyl)pyrimidine => 4-Amino-5-hydroxymethyl-2-methylpyrimidine diphosphate. ATP + 4-Amino-2-methyl-5-(phosphooxymethyl)pyrimidine <=> ADP + 4-Amino-5-hydroxymethyl-2-methylpyrimidine diphosphate (R04509, EC 2.7.4.7). Catalysed by hydroxymethylpyrimidine kinase / phosphomethylpyrimidine kinase / thiamine-phosphate diphosphorylase: thiE (J8N69_14080).
8. 4-Amino-5-hydroxymethyl-2-methylpyrimidine diphosphate + 2-(2-Carboxy-4-methylthiazol-5-yl)ethyl phosphate => Thiamin monophosphate. 4-Amino-5-hydroxymethyl-2-methylpyrimidine diphosphate + 2-(2-Carboxy-4-methylthiazol-5-yl)ethyl phosphate <=> Thiamin monophosphate + Diphosphate + CO2 (R10712, EC 2.5.1.3). Catalysed by hydroxymethylpyrimidine kinase / phosphomethylpyrimidine kinase / thiamine-phosphate diphosphorylase: thiE.
9. Thiamin monophosphate => Thiamin diphosphate. ATP + Thiamin monophosphate <=> ADP + Thiamin diphosphate (R00617, EC 2.7.4.16). Catalysed by thiamine-monophosphate kinase: thiL (J8N69_09265).

[Thiamine salvage pathway, HMP/HET => TMP (module M00899, partly present)]
1. 5-(2-Hydroxyethyl)-4-methylthiazole => 4-Methyl-5-(2-phosphooxyethyl)thiazole. Reaction R04448. No gene is listed for this step.
2. New starting compound: 4-Amino-5-hydroxymethyl-2-methylpyrimidine => 4-Amino-2-methyl-5-(phosphooxymethyl)pyrimidine. ATP + 4-Amino-5-hydroxymethyl-2-methylpyrimidine <=> ADP + 4-Amino-2-methyl-5-(phosphooxymethyl)pyrimidine (R03471, EC 2.7.1.49). Catalysed by hydroxymethylpyrimidine kinase / phosphomethylpyrimidine kinase / thiamine-phosphate diphosphorylase: thiE.
3. 4-Amino-2-methyl-5-(phosphooxymethyl)pyrimidine => 4-Amino-5-hydroxymethyl-2-methylpyrimidine diphosphate. Reaction R04509 (thiE), as in step 7 of module M00127.
4. 4-Amino-5-hydroxymethyl-2-methylpyrimidine diphosphate + 4-Methyl-5-(2-phosphooxyethyl)thiazole => Thiamin monophosphate. 4-Amino-5-hydroxymethyl-2-methylpyrimidine diphosphate + 4-Methyl-5-(2-phosphooxyethyl)thiazole <=> Diphosphate + Thiamin monophosphate (R03223, EC 2.5.1.3). Catalysed by hydroxymethylpyrimidine kinase / phosphomethylpyrimidine kinase / thiamine-phosphate diphosphorylase: thiE.

[Further reactions]
- Thiamin monophosphate => Thiamine. Thiamin monophosphate + H2O <=> Thiamine + Orthophosphate (R02135, EC 3.1.3.100). Catalysed by ribosome biogenesis GTPase / thiamine phosphate phosphatase: rsgA (J8N69_13725), rsgA (J8N69_14495).
- Thiamin diphosphate => Thiamin monophosphate. Thiamin diphosphate + H2O <=> Thiamin monophosphate + Orthophosphate (R00615, EC 3.6.1.-). Catalysed by ribosome biogenesis GTPase / thiamine phosphate phosphatase: rsgA.
- Thiamin diphosphate => Thiamin triphosphate. Thiamin diphosphate + ADP <=> Thiamin triphosphate + AMP (R11319, EC 2.7.4.3). Catalysed by adenylate kinase: adk (J8N69_01990).
- D-Glyceraldehyde 3-phosphate + Pyruvate => 1-Deoxy-D-xylulose 5-phosphate. Pyruvate + D-Glyceraldehyde 3-phosphate <=> 1-Deoxy-D-xylulose 5-phosphate + CO2 (R05636, EC 2.2.1.7). Catalysed by 1-deoxy-D-xylulose-5-phosphate synthase: dxs (J8N69_03265).
- [Enzyme]-cysteine + L-Cysteine => [Enzyme]-S-sulfanylcysteine. [Enzyme]-cysteine + L-Cysteine <=> [Enzyme]-S-sulfanylcysteine + L-Alanine (R07460, EC 2.8.1.7). Catalysed by cysteine desulfurase: J8N69_13305.
